N-glycan degradation in Xylaria hypoxylon

Class: Glycan metabolism. Proteins placed by automatic annotation (unreviewed entries).

Other members. Genes: E0Z10_g9724 (A0A4Z0YID4), E0Z10_g1661 (A0A4Z0ZE97)
